Organism: Ruegeria meonggei. Proteins placed by automatic annotation (unreviewed entries).

Sub-pathway: pyridoxine 5'-phosphate from D-erythrose 4-phosphate
Step 4 of 5: 4-hydroxythreonine-4-phosphate dehydrogenase (EC 1.1.1.262). Genes: pdxA (RUM8411_00203, A0A1X6Y8B2)
  4-(phosphooxy)-L-threonine + NAD(+) = 3-amino-2-oxopropyl phosphate + CO2 + NADH [RHEA:32275]
Step 5 of 5: pyridoxine 5'-phosphate synthase (EC 2.6.99.2). Genes: pdxJ (RUM8411_04009, A0A1X7AAB5)
  3-amino-2-oxopropyl phosphate + 1-deoxy-D-xylulose 5-phosphate = pyridoxine 5'-phosphate + phosphate + 2 H2O + H(+) [RHEA:15265]

Pathway: pyridoxine 5'-phosphate biosynthesis (cofactor biosynthesis) in Ruegeria meonggei.
